Pathway: Cationic antimicrobial peptide (CAMP) resistance - Herpetosiphon aurantiacus
KEGG pathway hau01503
Organism: Herpetosiphon aurantiacus (Prokaryotes > Bacteria > Chloroflexota > Herpetosiphon)
The steps and any description are KEGG's general ones. This genome's genes are matched to them by orthology.
Class: Human Diseases > Drug resistance: antimicrobial

Cationic antimicrobial peptides (CAMPs) play an important role in host defense against microbial infection and are key components of the innate immune response. These are found among all classes of life ranging from prokaryotes to humans. In addition to the natural peptides, thousands of synthetic variants have been produced. CAMPs weaken the integrity of the bacterial inner and outer membranes and subsequently kill bacterial cells. On the other hand, bacteria have developed a number of mechanisms against CAMPs. These resistance mechanisms include decreased affinity to CAMPs by substitution of anionic cell surface constituents with cationic molecules; biosynthesis and crosslinking of cell envelope components; external trapping mechanisms that bind or neutralize the CAMPs by direct secretion of proteins, or the release of CAMPs binding molecules from the host cell surface; membrane efflux pumps; and production of peptidases.

## Genes
- Haur_0094: cell wall hydrolase/autolysin [K01448; EC 3.5.1.28]
- Haur_4090: peptidase S1 and S6 chymotrypsin/Hap [K04771; EC 3.4.21.107]
